Organism: Mus musculus (translated from human by orthology)
Evidence: text mining, prediction, high-throughput screens or automatic expansion of pathway diagrams; not curated as such by hand

Text-mined or predicted regulation:
Transcription factors without a cited paper, each regulates transcription of [this gene product]: Cebpa, Ctcf, Egr1, Esr1, Ets1, Fos, Gata2, Gata3, Hnf4a, Sox2, Tfap2c [PAZAR, DoRothEA confidence D]; Foxa1 [JASPAR, PAZAR, DoRothEA confidence C]

Target: Mindy4
Identifier: A0A0N4SVL4